L-isoleucine biosynthesis in Nocardioides pocheonensis

Class: Amino-acid biosynthesis. Proteins placed by automatic annotation (unreviewed entries).

Sub-pathway: 2-oxobutanoate from L-threonine
Step 1 of 1: threonine ammonia-lyase (EC 4.3.1.19). Genes: EFL26_16125 (A0A3N0GLC2)
  L-threonine = 2-oxobutanoate + NH4(+) [RHEA:22108]

Sub-pathway: 2-oxobutanoate from pyruvate
Step 1 of 3: (R)-citramalate synthase (EC 2.3.3.21). Genes: EFL26_06120 (A0A3N0GTG6)
  pyruvate + acetyl-CoA + H2O = (3R)-citramalate + CoA + H(+) [RHEA:19045]

Sub-pathway: L-isoleucine from 2-oxobutanoate
Step 1 of 4: acetolactate synthase (EC 2.2.1.6). Genes: ilvN (EFL26_06035, A0A3N0GTF3), EFL26_06030 (A0A3N0GUD1)
  2 pyruvate + H(+) = (2S)-2-acetolactate + CO2 [RHEA:25249]
Step 3 of 4: dihydroxy-acid dehydratase (EC 4.2.1.9). Genes: ilvD (EFL26_06000, A0A3N0GU85)
  (2R,3R)-2,3-dihydroxy-3-methylpentanoate = (S)-3-methyl-2-oxopentanoate + H2O [RHEA:27694]
  (2R)-2,3-dihydroxy-3-methylbutanoate = 3-methyl-2-oxobutanoate + H2O [RHEA:24809]
Step 4 of 4: branched-chain-amino-acid transaminase (EC 2.6.1.42). Genes: EFL26_06115 (A0A3N0GUA8)
  L-isoleucine + 2-oxoglutarate = (S)-3-methyl-2-oxopentanoate + L-glutamate [RHEA:24801]
  L-valine + 2-oxoglutarate = 3-methyl-2-oxobutanoate + L-glutamate [RHEA:24813]
  L-leucine + 2-oxoglutarate = 4-methyl-2-oxopentanoate + L-glutamate [RHEA:18321]

Not placed at a step:
Other members. Genes: EFL26_06040 (A0A3N0GUL6), EFL26_05840 (A0A3N0GVP5)
